A KEGG organism pathway
Organism: Prosthecochloris aestuarii (Prokaryotes > Bacteria > Chlorobiota > Prosthecochloris)
Derived from the reference map by orthology, which does not show that the pathway is active here.

[Reaction sequence 1]
Step 1: Pantothenate => D-4'-Phosphopantothenate. ATP + Pantothenate <=> ADP + D-4'-Phosphopantothenate (R03018, EC 2.7.1.33). Catalysed by type III pantothenate kinase: Paes_1518.
Step 2: D-4'-Phosphopantothenate => (R)-4'-Phosphopantothenoyl-L-cysteine. CTP + D-4'-Phosphopantothenate + L-Cysteine <=> CMP + Diphosphate + (R)-4'-Phosphopantothenoyl-L-cysteine (R04231, EC 6.3.2.5). Catalysed by phosphopantothenoylcysteine decarboxylase / phosphopantothenate---cysteine ligase: Paes_0340.
Step 3: (R)-4'-Phosphopantothenoyl-L-cysteine => Pantetheine 4'-phosphate. (R)-4'-Phosphopantothenoyl-L-cysteine <=> Pantetheine 4'-phosphate + CO2 (R03269, EC 4.1.1.36). Catalysed by phosphopantothenoylcysteine decarboxylase / phosphopantothenate---cysteine ligase: Paes_0340.
Step 4: Pantetheine 4'-phosphate <=> Dephospho-CoA. ATP + Pantetheine 4'-phosphate <=> Diphosphate + Dephospho-CoA (R03035, EC 2.7.7.3). Catalysed by pantetheine-phosphate adenylyltransferase: Paes_1371.
Step 5: Dephospho-CoA => CoA. ATP + Dephospho-CoA <=> ADP + CoA (R00130, EC 2.7.1.24). Catalysed by dephospho-CoA kinase: Paes_1193.

[Reaction sequence 2 (genes listed for only part of it)]
Step 1: L-Valine <=> 3-Methyl-2-oxobutanoic acid. L-Valine + 2-Oxoglutarate <=> 3-Methyl-2-oxobutanoic acid + L-Glutamate (R01214, EC 2.6.1.42). Catalysed by branched-chain amino acid aminotransferase: Paes_0549.
Step 2: 3-Methyl-2-oxobutanoic acid => 2-Dehydropantoate. 5,10-Methylenetetrahydrofolate + 3-Methyl-2-oxobutanoic acid + H2O <=> Tetrahydrofolate + 2-Dehydropantoate (R01226, EC 2.1.2.11). Catalysed by 3-methyl-2-oxobutanoate hydroxymethyltransferase: Paes_1476.
Step 3: 2-Dehydropantoate <=> (R)-Pantoate. Reaction R02472. No gene is listed for this step.
Step 4: New starting compound: L-Aspartate => beta-Alanine. L-Aspartate <=> beta-Alanine + CO2 (R00489, EC 4.1.1.11). Catalysed by aspartate 1-decarboxylase: Paes_0379.
Step 5: (R)-Pantoate + beta-Alanine => Pantothenate. ATP + (R)-Pantoate + beta-Alanine <=> AMP + Diphosphate + Pantothenate (R02473, EC 6.3.2.1). Catalysed by pantoate--beta-alanine ligase: Paes_0507.

[Further reactions]
* 3-Aminopropanal => beta-Alanine. 3-Aminopropanal + NAD+ + H2O <=> beta-Alanine + NADH + H+ (R00904, EC 1.2.1.3). Catalysed by aldehyde dehydrogenase (NAD+): Paes_1918.
* CoA + Apo-[acyl-carrier protein] => Acyl-carrier protein + Adenosine 3',5'-bisphosphate. CoA + Apo-[acyl-carrier protein] <=> Adenosine 3',5'-bisphosphate + Acyl-carrier protein (R01625, EC 2.7.8.7). Catalysed by holo-[acyl-carrier protein] synthase: Paes_0218.
* Pyruvate => (S)-2-Acetolactate. (S)-2-Acetolactate + CO2 <=> 2 Pyruvate (R00226, EC 2.2.1.6). Catalysed by acetolactate synthase I/II/III large subunit: Paes_0743; acetolactate synthase I/III small subunit: Paes_0742.
* (S)-2-Acetolactate => (R)-2,3-Dihydroxy-3-methylbutanoate. (R)-2,3-Dihydroxy-3-methylbutanoate + NADP+ <=> (S)-2-Acetolactate + NADPH + H+ (R04439, EC 1.1.1.86). Catalysed by ketol-acid reductoisomerase: Paes_0741.
* (R)-2,3-Dihydroxy-3-methylbutanoate => 3-Methyl-2-oxobutanoic acid. (R)-2,3-Dihydroxy-3-methylbutanoate <=> 3-Methyl-2-oxobutanoic acid + H2O (R04441, EC 4.2.1.9). Catalysed by dihydroxy-acid dehydratase: Paes_0744.
* Pantetheine => Pantetheine 4'-phosphate. ATP + Pantetheine <=> ADP + Pantetheine 4'-phosphate (R02971, EC 2.7.1.33). Catalysed by type III pantothenate kinase: Paes_1518.
* N-((R)-Pantothenoyl)-L-cysteine => (R)-4'-Phosphopantothenoyl-L-cysteine. ATP + N-((R)-Pantothenoyl)-L-cysteine <=> ADP + (R)-4'-Phosphopantothenoyl-L-cysteine (R04391, EC 2.7.1.33). Catalysed by type III pantothenate kinase: Paes_1518.

The pathway described above: Pantothenate and CoA biosynthesis - Prosthecochloris aestuarii
KEGG pathway paa00770
Class: Metabolism > Metabolism of cofactors and vitamins

[Modules complete in this genome]
* Valine/isoleucine biosynthesis, pyruvate => valine / 2-oxobutanoate => isoleucine (M00019)
* Coenzyme A biosynthesis, pantothenate => CoA (M00120)
